Organism: Camellia sinensis
Source: TeaCyc enzyme list, placed on PMN pathways by enzyme name (computationally predicted pathway/genome database)

Steps:
1. H+ + 2 pyruvate => (S)-2-acetolactate + CO2 (EC 2.2.1.6)
   enzyme: acetolactate synthase, encoded by CSS0042642, CSS0021757, CSS0022978, CSS0023569, CSS0023817, CSS0024943, CSS0007578, CSS0033779, CSS0039537
2. (S)-2-acetolactate + NADPH + H+ => (2R)-2,3-dihydroxy-3-methylbutanoate + NADP+ (EC 1.1.1.86)
   enzyme: (2R)-2,3-dihydroxy-3-methylbutanoate:NADP+ oxidoreductase (isomerizing), encoded by CSS0040768, CSS0019958, CSS0042387, CSS0000963, CSS0028310, CSS0011470, CSS0046001, CSS0014425, CSS0050255, CSS0050413, CSS0038790
3. (2R)-2,3-dihydroxy-3-methylbutanoate => 3-methyl-2-oxobutanoate + H2O (EC 4.2.1.9)
   enzyme: 2,3-dihydroxy-isovalerate dehydratase, encoded by CSS0040719, CSS0027237
4. L-glutamate + 3-methyl-2-oxobutanoate <=> L-valine + 2-oxoglutarate (EC 2.6.1.42)
   no enzyme is linked to this step in the database

Genes (22): CSS0042642, CSS0021757, CSS0022978, CSS0023569, CSS0023817, CSS0024943, CSS0007578, CSS0033779, CSS0039537, CSS0040768, CSS0019958, CSS0042387, CSS0000963, CSS0028310, CSS0011470, CSS0046001, CSS0014425, CSS0050255, CSS0050413, CSS0038790, CSS0040719, CSS0027237

The pathway described above is: L-valine biosynthesis

Identifier: VALSYN-PWY
Pathway class: L-valine Biosynthesis
Part of: superpathway of branched chain amino acid biosynthesis; superpathway of isoleucine and valine biosynthesis
Linked pathways: 3-methyl-2-oxobutanoate -> phosphopantothenate biosynthesis I -> L-alanine biosynthesis I -> L-leucine biosynthesis
Evidence in the reference record: experimental

Summary (from the reference record of this pathway):
All three branched-chain amino acids, leucine, isoleucine and valine, are essential amino acids, which human and animals must obtain from their diet. The biosynthesis pathways in plants are largely inferred from microbial pathways. Valine and leucine are both derived from pyruvate. Their biosynthesis shares the same initial steps. On the other hand, isoleucine is derived from threonine. However, the isoleucine biosynthesis pathway is almost parallel to valine biosynthesis, except for its first step which involves a threonine deaminase. These two pathways share four common enzymes, each enzyme has dual substrate specificity. Many steps in the branched-chain amino acid biosynthesis pathways are commercially significant targets for herbicides. They include threonine deaminase, acetolactate synthase, and ketol-acid reductoisomerase. This pathway occurs in plastids.
